Organism: Comamonas flocculans. Proteins placed by automatic annotation (unreviewed entries).

Sub-pathway: AMP from IMP
Step 1 of 2: adenylosuccinate synthase (EC 6.3.4.4). Genes: purA (FOZ74_13715, A0A5B8RWN8)
  IMP + L-aspartate + GTP = N(6)-(1,2-dicarboxyethyl)-AMP + GDP + phosphate + 2 H(+) [RHEA:15753]
Step 2 of 2: adenylosuccinate lyase (EC 4.3.2.2). Genes: purB (FOZ74_06670, A0A5B8RUF7)
  (2S)-2-[5-amino-1-(5-phospho-beta-D-ribosyl)imidazole-4-carboxamido]succinate = 5-amino-1-(5-phospho-beta-D-ribosyl)imidazole-4-carboxamide + fumarate [RHEA:23920]
  N(6)-(1,2-dicarboxyethyl)-AMP = fumarate + AMP [RHEA:16853]

Pathway: AMP biosynthesis via de novo pathway (purine metabolism) in Comamonas flocculans.
